Protein lipoylation via endogenous pathway in Herbaspirillum aquaticum

Class: Protein modification. Proteins placed by automatic annotation (unreviewed entries).

Sub-pathway: protein N(6)-(lipoyl)lysine from octanoyl-[acyl-carrier-protein]
Step 1 of 2: lipoyl(octanoyl) transferase (EC 2.3.1.181). Genes: lipB (CEJ45_20555, A0A225SPG0)
  octanoyl-[ACP] + L-lysyl-[protein] = N(6)-octanoyl-L-lysyl-[protein] + holo-[ACP] + H(+) [RHEA:17665]
Step 2 of 2: lipoyl synthase (EC 2.8.1.8). Genes: lipA (CEJ45_20550, A0A225SQ43)
  [[Fe-S] cluster scaffold protein carrying a second [4Fe-4S](2+) cluster] + N(6)-octanoyl-L-lysyl-[protein] + 2 oxidized [2Fe-2S]-[ferredoxin] + 2 S-adenosyl-L-methionine + 4 H(+) = [[Fe-S] cluster scaffold protein] + N(6)-[(R)-dihydrolipoyl]-L-lysyl-[protein] + 4 Fe(3+) + 2 hydrogen sulfide + 2 5'-deoxyadenosine + 2 L-methionine + 2 reduced [2Fe-2S]-[ferredoxin] [RHEA:16585]
